Lelliottia_amnigena_S20_bc20__testmultiplegenomes_RAST_fbamodel_SEED_model (TheMEMOLab/SalmonMicrobialGenomeAtlas_SMGA): Phenylalanine, tyrosine and tryptophan biosynthesis
Organism: Lelliottia amnigena
21 reactions and 41 genes.
The model file names no subsystems; reactions are grouped by the subsystem or pathway that their identifiers have in BiGG, VMH, KEGG or MetaCyc, so a group may be only a fragment of its pathway.

1. ATP:shikimate 3-phosphotransferase (rxn01739_c0), EC 2.7.1.71
   ATP + Shikimate → ADP + H+ + 3-phosphoshikimate  (cytosol_0)
   Genes: Lelliottia_amnigena_S20_bc20__testmultiplegenomes.RAST.CDS.332 or (Lelliottia_amnigena_S20_bc20__testmultiplegenomes.RAST.CDS.3644 or Lelliottia_amnigena_S20_bc20__testmultiplegenomes.RAST.CDS.3643)

2. Phosphoenolpyruvate 3 phosphoshikimate 5 O 1 carboxyvinyl transferase (rxn02476_c0), EC 2.5.1.19
   Phosphoenolpyruvate + 3-phosphoshikimate ⇌ Phosphate + 5-O--1-Carboxyvinyl-3-phosphoshikimate  (cytosol_0)
   Genes: (Lelliottia_amnigena_S20_bc20__testmultiplegenomes.RAST.CDS.2246 or Lelliottia_amnigena_S20_bc20__testmultiplegenomes.RAST.CDS.2250 or Lelliottia_amnigena_S20_bc20__testmultiplegenomes.RAST.CDS.2247 or Lelliottia_amnigena_S20_bc20__testmultiplegenomes.RAST.CDS.2249 or Lelliottia_amnigena_S20_bc20__testmultiplegenomes.RAST.CDS.2248) or Lelliottia_amnigena_S20_bc20__testmultiplegenomes.RAST.CDS.7613

3. 5 O 1 Carboxyvinyl 3 phosphoshikimate phosphate lyase chorismate forming (rxn01255_c0), EC 4.2.3.5
   5-O--1-Carboxyvinyl-3-phosphoshikimate → Phosphate + Chorismate  (cytosol_0)
   Genes: Lelliottia_amnigena_S20_bc20__testmultiplegenomes.RAST.CDS.1091 or Lelliottia_amnigena_S20_bc20__testmultiplegenomes.RAST.CDS.1092 or Lelliottia_amnigena_S20_bc20__testmultiplegenomes.RAST.CDS.1090

4. Chorismate pyruvate-lyase (amino-accepting) (rxn00727_c0), EC 4.1.3.27
   L-Glutamine + Chorismate → Pyruvate + L-Glutamate + H+ + Anthranilate  (cytosol_0)
   Genes: (Lelliottia_amnigena_S20_bc20__testmultiplegenomes.RAST.CDS.661 or Lelliottia_amnigena_S20_bc20__testmultiplegenomes.RAST.CDS.662) and Lelliottia_amnigena_S20_bc20__testmultiplegenomes.RAST.CDS.660

5. N 5 Phospho D ribosylanthranilate pyrophosphate phosphoribosyl transferase (rxn00791_c0), EC 2.4.2.18
   Anthranilate + PRPP → PPi + H+ + N-5-phosphoribosyl-anthranilate  (cytosol_0)
   Genes: Lelliottia_amnigena_S20_bc20__testmultiplegenomes.RAST.CDS.660

6. N-(5-Phospho-beta-D-ribosyl)anthranilate ketol-isomerase (rxn02508_c0), EC 5.3.1.24
   N-5-phosphoribosyl-anthranilate ⇌ 1-(2-carboxyphenylamino)-1-deoxyribulose 5-phosphate  (cytosol_0)
   Genes: Lelliottia_amnigena_S20_bc20__testmultiplegenomes.RAST.CDS.659 or Lelliottia_amnigena_S20_bc20__testmultiplegenomes.RAST.CDS.658

7. 1 2 Carboxyphenylamino 1 deoxy D ribulose 5 phosphate carboxy lyasecyclizing (rxn02507_c0), EC 4.1.1.48
   H+ + 1-(2-carboxyphenylamino)-1-deoxyribulose 5-phosphate → H2O + CO2 + Indoleglycerol phosphate  (cytosol_0)
   Genes: Lelliottia_amnigena_S20_bc20__testmultiplegenomes.RAST.CDS.658 or Lelliottia_amnigena_S20_bc20__testmultiplegenomes.RAST.CDS.659

8. 1S 2R 1 C indol 3 ylglycerol 3 phosphate D glyceraldehyde 3 phosphate lyase (rxn01682_c0), EC 4.1.2.8, 4.2.1.20
   Indoleglycerol phosphate ⇌ Glyceraldehyde3-phosphate + indol  (cytosol_0)
   Genes: Lelliottia_amnigena_S20_bc20__testmultiplegenomes.RAST.CDS.657 and Lelliottia_amnigena_S20_bc20__testmultiplegenomes.RAST.CDS.656

9. L serine hydro lyase adding indole L tryptophan forming (rxn00474_c0), EC 4.2.1.122, 4.2.1.20
   L-Serine + indol → H2O + L-Tryptophan  (cytosol_0)
   Genes: Lelliottia_amnigena_S20_bc20__testmultiplegenomes.RAST.CDS.656 and Lelliottia_amnigena_S20_bc20__testmultiplegenomes.RAST.CDS.657

10. Chorismate pyruvatemutase (rxn01256_c0), EC 5.4.99.5
   Chorismate → Prephenate  (cytosol_0)
   Genes: (Lelliottia_amnigena_S20_bc20__testmultiplegenomes.RAST.CDS.2241 or Lelliottia_amnigena_S20_bc20__testmultiplegenomes.RAST.CDS.2243 or Lelliottia_amnigena_S20_bc20__testmultiplegenomes.RAST.CDS.2247 or Lelliottia_amnigena_S20_bc20__testmultiplegenomes.RAST.CDS.2249 or Lelliottia_amnigena_S20_bc20__testmultiplegenomes.RAST.CDS.2248 or Lelliottia_amnigena_S20_bc20__testmultiplegenomes.RAST.CDS.2242 or Lelliottia_amnigena_S20_bc20__testmultiplegenomes.RAST.CDS.2250 or Lelliottia_amnigena_S20_bc20__testmultiplegenomes.RAST.CDS.2246) or (Lelliottia_amnigena_S20_bc20__testmultiplegenomes.RAST.CDS.2243 or Lelliottia_amnigena_S20_bc20__testmultiplegenomes.RAST.CDS.2241 or Lelliottia_amnigena_S20_bc20__testmultiplegenomes.RAST.CDS.2242)

11. Prephenate:NAD+ oxidoreductase(decarboxylating) (rxn01268_c0), EC 1.3.1.12
   NAD + Prephenate → NADH + CO2 + p-hydroxyphenylpyruvate  (cytosol_0)
   Genes: (Lelliottia_amnigena_S20_bc20__testmultiplegenomes.RAST.CDS.2247 or Lelliottia_amnigena_S20_bc20__testmultiplegenomes.RAST.CDS.2249 or Lelliottia_amnigena_S20_bc20__testmultiplegenomes.RAST.CDS.2248 or Lelliottia_amnigena_S20_bc20__testmultiplegenomes.RAST.CDS.2250 or Lelliottia_amnigena_S20_bc20__testmultiplegenomes.RAST.CDS.2246) or Lelliottia_amnigena_S20_bc20__testmultiplegenomes.RAST.CDS.7613

12. Prephenate:NADP+ oxidoreductase(decarboxylating) (rxn01269_c0), EC 1.3.1.13
   NADP + Prephenate → NADPH + CO2 + p-hydroxyphenylpyruvate  (cytosol_0)
   Genes: Lelliottia_amnigena_S20_bc20__testmultiplegenomes.RAST.CDS.2248 or Lelliottia_amnigena_S20_bc20__testmultiplegenomes.RAST.CDS.2247 or Lelliottia_amnigena_S20_bc20__testmultiplegenomes.RAST.CDS.2249 or Lelliottia_amnigena_S20_bc20__testmultiplegenomes.RAST.CDS.2246 or Lelliottia_amnigena_S20_bc20__testmultiplegenomes.RAST.CDS.2250

13. prephenate hydro lyase decarboxylating phenylpyruvate forming (rxn01000_c0), EC 4.2.1.51, 4.2.1.91
   H+ + Prephenate → H2O + CO2 + Phenylpyruvate  (cytosol_0)
   Genes: (Lelliottia_amnigena_S20_bc20__testmultiplegenomes.RAST.CDS.2250 or Lelliottia_amnigena_S20_bc20__testmultiplegenomes.RAST.CDS.2242 or Lelliottia_amnigena_S20_bc20__testmultiplegenomes.RAST.CDS.2246 or Lelliottia_amnigena_S20_bc20__testmultiplegenomes.RAST.CDS.2241 or Lelliottia_amnigena_S20_bc20__testmultiplegenomes.RAST.CDS.2243 or Lelliottia_amnigena_S20_bc20__testmultiplegenomes.RAST.CDS.2248 or Lelliottia_amnigena_S20_bc20__testmultiplegenomes.RAST.CDS.2247 or Lelliottia_amnigena_S20_bc20__testmultiplegenomes.RAST.CDS.2249) or (Lelliottia_amnigena_S20_bc20__testmultiplegenomes.RAST.CDS.2242 or Lelliottia_amnigena_S20_bc20__testmultiplegenomes.RAST.CDS.2241 or Lelliottia_amnigena_S20_bc20__testmultiplegenomes.RAST.CDS.2243)

14. chorismate pyruvate lyase amino accepting anthranilate forming (rxn00726_c0), EC 4.1.3.27
   NH3 + Chorismate → H2O + Pyruvate + H+ + Anthranilate  (cytosol_0)
   Genes: Lelliottia_amnigena_S20_bc20__testmultiplegenomes.RAST.CDS.660 and (Lelliottia_amnigena_S20_bc20__testmultiplegenomes.RAST.CDS.661 or Lelliottia_amnigena_S20_bc20__testmultiplegenomes.RAST.CDS.662)

15. Shikimate pyrroloquinoline quinone 3 oxidoreductase (rxn01742_c0), EC 1.1.5.8, 1.1.99.25
   Pyrroloquinoline-quinone + Shikimate ⇌ PQQH2 + 3-Dehydroshikimate  (cytosol_0)
   Genes: Lelliottia_amnigena_S20_bc20__testmultiplegenomes.RAST.CDS.6285 or Lelliottia_amnigena_S20_bc20__testmultiplegenomes.RAST.CDS.6284 or Lelliottia_amnigena_S20_bc20__testmultiplegenomes.RAST.CDS.6286 or Lelliottia_amnigena_S20_bc20__testmultiplegenomes.RAST.CDS.6283 or Lelliottia_amnigena_S20_bc20__testmultiplegenomes.RAST.CDS.6288 or Lelliottia_amnigena_S20_bc20__testmultiplegenomes.RAST.CDS.6287

16. Shikimate NADP plus 3 oxidoreductase (rxn01740_c0), EC 1.1.1.25, 1.1.1.282
   NADP + Shikimate ⇌ NADPH + H+ + 3-Dehydroshikimate  (cytosol_0)
   Genes: Lelliottia_amnigena_S20_bc20__testmultiplegenomes.RAST.CDS.3487 or Lelliottia_amnigena_S20_bc20__testmultiplegenomes.RAST.CDS.3488

17. Phosphoenolpyruvate D erythrose 4 phosphate C 1 carboxyvinyltransferase phosphate hydrolysing 2 carboxy 2 oxoethyl forming (rxn01332_c0), EC 2.5.1.54, 4.1.2.15
   H2O + Phosphoenolpyruvate + D-Erythrose4-phosphate → Phosphate + DAHP  (cytosol_0)
   Genes: Lelliottia_amnigena_S20_bc20__testmultiplegenomes.RAST.CDS.8010 or Lelliottia_amnigena_S20_bc20__testmultiplegenomes.RAST.CDS.6949 or Lelliottia_amnigena_S20_bc20__testmultiplegenomes.RAST.CDS.8009 or Lelliottia_amnigena_S20_bc20__testmultiplegenomes.RAST.CDS.2252 or Lelliottia_amnigena_S20_bc20__testmultiplegenomes.RAST.CDS.2251 or Lelliottia_amnigena_S20_bc20__testmultiplegenomes.RAST.CDS.6950 or Lelliottia_amnigena_S20_bc20__testmultiplegenomes.RAST.CDS.2253

18. 2 Dehydro 3 deoxy D arabino heptonate 7 phosphate phosphate lyase cyclyzing (rxn02212_c0), EC 4.2.3.4
   DAHP → Phosphate + 5-Dehydroquinate  (cytosol_0)
   Genes: Lelliottia_amnigena_S20_bc20__testmultiplegenomes.RAST.CDS.3642 or Lelliottia_amnigena_S20_bc20__testmultiplegenomes.RAST.CDS.3641

19. 3-Dehydroquinate hydro-lyase (rxn02213_c0), EC 4.2.1.10
   5-Dehydroquinate → H2O + 3-Dehydroshikimate  (cytosol_0)
   Genes: Lelliottia_amnigena_S20_bc20__testmultiplegenomes.RAST.CDS.3450 or Lelliottia_amnigena_S20_bc20__testmultiplegenomes.RAST.CDS.3449

20. Quinate pyrroloquinoline quinone 3 oxidoreductase (rxn01364_c0), EC 1.1.5.8, 1.1.99.25
   Pyrroloquinoline-quinone + Quinate → 5-Dehydroquinate + PQQH2  (cytosol_0)
   Genes: Lelliottia_amnigena_S20_bc20__testmultiplegenomes.RAST.CDS.6287 or Lelliottia_amnigena_S20_bc20__testmultiplegenomes.RAST.CDS.6283 or Lelliottia_amnigena_S20_bc20__testmultiplegenomes.RAST.CDS.6288 or Lelliottia_amnigena_S20_bc20__testmultiplegenomes.RAST.CDS.6285 or Lelliottia_amnigena_S20_bc20__testmultiplegenomes.RAST.CDS.6286 or Lelliottia_amnigena_S20_bc20__testmultiplegenomes.RAST.CDS.6284

21. L-arogenate:NAD+ oxidoreductase (rxn00525_c0), EC 1.3.1.43, 1.3.1.79
   NAD + Pretyrosine → NADH + CO2 + L-Tyrosine  (cytosol_0)
   Genes: Lelliottia_amnigena_S20_bc20__testmultiplegenomes.RAST.CDS.2250 or Lelliottia_amnigena_S20_bc20__testmultiplegenomes.RAST.CDS.2246 or Lelliottia_amnigena_S20_bc20__testmultiplegenomes.RAST.CDS.2248 or Lelliottia_amnigena_S20_bc20__testmultiplegenomes.RAST.CDS.2249 or Lelliottia_amnigena_S20_bc20__testmultiplegenomes.RAST.CDS.2247

Genes: Lelliottia_amnigena_S20_bc20__testmultiplegenomes.RAST.CDS.657, Lelliottia_amnigena_S20_bc20__testmultiplegenomes.RAST.CDS.656, Lelliottia_amnigena_S20_bc20__testmultiplegenomes.RAST.CDS.332, Lelliottia_amnigena_S20_bc20__testmultiplegenomes.RAST.CDS.3644, Lelliottia_amnigena_S20_bc20__testmultiplegenomes.RAST.CDS.3643, Lelliottia_amnigena_S20_bc20__testmultiplegenomes.RAST.CDS.2247, Lelliottia_amnigena_S20_bc20__testmultiplegenomes.RAST.CDS.2249, Lelliottia_amnigena_S20_bc20__testmultiplegenomes.RAST.CDS.2248, Lelliottia_amnigena_S20_bc20__testmultiplegenomes.RAST.CDS.2250, Lelliottia_amnigena_S20_bc20__testmultiplegenomes.RAST.CDS.2246, Lelliottia_amnigena_S20_bc20__testmultiplegenomes.RAST.CDS.7613, Lelliottia_amnigena_S20_bc20__testmultiplegenomes.RAST.CDS.3642, Lelliottia_amnigena_S20_bc20__testmultiplegenomes.RAST.CDS.3641, Lelliottia_amnigena_S20_bc20__testmultiplegenomes.RAST.CDS.661, Lelliottia_amnigena_S20_bc20__testmultiplegenomes.RAST.CDS.662, Lelliottia_amnigena_S20_bc20__testmultiplegenomes.RAST.CDS.660, Lelliottia_amnigena_S20_bc20__testmultiplegenomes.RAST.CDS.6285, Lelliottia_amnigena_S20_bc20__testmultiplegenomes.RAST.CDS.6284, Lelliottia_amnigena_S20_bc20__testmultiplegenomes.RAST.CDS.6286, Lelliottia_amnigena_S20_bc20__testmultiplegenomes.RAST.CDS.6283, Lelliottia_amnigena_S20_bc20__testmultiplegenomes.RAST.CDS.6288, Lelliottia_amnigena_S20_bc20__testmultiplegenomes.RAST.CDS.6287, Lelliottia_amnigena_S20_bc20__testmultiplegenomes.RAST.CDS.2241, Lelliottia_amnigena_S20_bc20__testmultiplegenomes.RAST.CDS.2243, Lelliottia_amnigena_S20_bc20__testmultiplegenomes.RAST.CDS.2242, Lelliottia_amnigena_S20_bc20__testmultiplegenomes.RAST.CDS.3487, Lelliottia_amnigena_S20_bc20__testmultiplegenomes.RAST.CDS.3488, Lelliottia_amnigena_S20_bc20__testmultiplegenomes.RAST.CDS.1091, Lelliottia_amnigena_S20_bc20__testmultiplegenomes.RAST.CDS.1092, Lelliottia_amnigena_S20_bc20__testmultiplegenomes.RAST.CDS.1090, Lelliottia_amnigena_S20_bc20__testmultiplegenomes.RAST.CDS.659, Lelliottia_amnigena_S20_bc20__testmultiplegenomes.RAST.CDS.658, Lelliottia_amnigena_S20_bc20__testmultiplegenomes.RAST.CDS.3450, Lelliottia_amnigena_S20_bc20__testmultiplegenomes.RAST.CDS.3449, Lelliottia_amnigena_S20_bc20__testmultiplegenomes.RAST.CDS.8010, Lelliottia_amnigena_S20_bc20__testmultiplegenomes.RAST.CDS.6949, Lelliottia_amnigena_S20_bc20__testmultiplegenomes.RAST.CDS.8009, Lelliottia_amnigena_S20_bc20__testmultiplegenomes.RAST.CDS.2252, Lelliottia_amnigena_S20_bc20__testmultiplegenomes.RAST.CDS.2251, Lelliottia_amnigena_S20_bc20__testmultiplegenomes.RAST.CDS.6950, Lelliottia_amnigena_S20_bc20__testmultiplegenomes.RAST.CDS.2253